One subsystem of 16bestgem Fistulifera solaris, a genome-scale metabolic model of Fistulifera solaris: 4 reactions and 29 genes.

1. fumarate hydratase, class I
   (S)-malate <-> fumarate + H2O  (cytosol)
   Genes: (FisN_UnNu106 and FisN_9Hh362 and FisN_9Hu360 and FisN_9Lh362 and FisN_5Hu270) or (FisN_4Lh585 and FisN_4Hh585) or (FisN_14Hh278 and FisN_14Lh278) or (FisN_9Hu360 and FisN_9Lh362 and FisN_9Hh362)

2. succinate dehydrogenase (ubiquinone) cytochrome b560 subunit
   an electron-transfer quinone + succinate <-> an electron-transfer quinol + fumarate  (cytosol)
   Genes: (FisN_10Lh148 and FisN_10Hh148) or (FisN_11Hh010 and FisN_11Lh010) or (FisN_15Lh182 and FisN_15Hh182) or (FisN_18Hh084 and FisN_18Lh084) or (FisN_24Hh229 and FisN_24Lh229)

3. malate dehydrogenase
   (S)-malate + NAD+ <-> oxaloacetate + NADH + H+  (cytosol)
   Genes: (FisN_17Hh116 and FisN_17Lh116) or (FisN_17Lh106 and FisN_17Hh106) or (FisN_8Lh396 and FisN_8Hh396) or (FisN_8Lh356 and FisN_8Hh356)

4. phosphoenolpyruvate carboxykinase
   oxaloacetate + ATP <-> CO2 + phosphoenolpyruvate + ADP  (cytosol)
   Genes: FisN_18Lh156 and FisN_18Hh156

Subsystem: superpathway of glyoxylate cycle and fatty acid degradation